A KEGG organism pathway
Organism: Aliivibrio salmonicida (Prokaryotes > Bacteria > other Gammaproteobacteria > Aliivibrio)
The steps and any description are KEGG's general ones. This genome's genes are matched to them by orthology.

[Genes]
  rpsA (VSAL_I2220): 30S ribosomal protein S1 [K02945]
  rpsB (VSAL_I2427): 30S ribosomal protein S2 [K02967]
  rpsC (VSAL_I0326): 30S ribosomal subunit protein S3 [K02982]
  rpsD (VSAL_I0343): 30S ribosomal protein S4 [K02986]
  rpsE (VSAL_I0337): 30S ribosomal protein S5 [K02988]
  rpsF (VSAL_I2766): 30S ribosomal protein S6 [K02990]
  rpsG (VSAL_I0311): 30S ribosomal protein S7 [K02992]
  rpsH (VSAL_I0334): 30S ribosomal protein S8 [K02994]
  rpsI (VSAL_I2663): 30S ribosomal protein S9 [K02996]
  rpsJ (VSAL_I0319): 30S ribosomal subunit protein S10 [K02946]
  rpsK (VSAL_I0342): 30S ribosomal protein S11 [K02948]
  rpsL (VSAL_I0310): 30S ribosomal protein S12 [K02950]
  rpsM (VSAL_I0341): 30S ribosomal protein S13 [K02952]
  rpsN (VSAL_I0333): 30S ribosomal protein S14 [K02954]
  rpsO (VSAL_I0601): 30S ribosomal protein S15 [K02956]
  rpsP (VSAL_I0649): 30S ribosomal protein S16 [K02959]
  rpsQ (VSAL_I0329): 30S ribosomal protein S17 [K02961]
  rpsR (VSAL_I2764): 30S ribosomal subunit protein S18 [K02963]
  rpsS (VSAL_I0324): 30S ribosomal protein S19 [K02965]
  rpsT (VSAL_I0577): 30S ribosomal protein S20 [K02968]
  rplA (VSAL_I2869): 50S ribosomal protein L1 [K02863]
  rplB (VSAL_I0323): 50S ribosomal protein L2 [K02886]
  rplC (VSAL_I0320): 50S ribosomal protein L3 [K02906]
  rplD (VSAL_I0321): 50S ribosomal protein L4 [K02926]
  rplE (VSAL_I0332): 50S ribosomal protein L5 [K02931]
  rplF (VSAL_I0335): 50E ribosomal protein L6 [K02933]
  rplL (VSAL_I2867): 50S ribosomal subunit protein L7/L12 [K02935]
  rplI (VSAL_I2763): 50S ribosomal subunit protein L9 [K02939]
  rplJ (VSAL_I2868): 50S ribosomal subunit protein L10 [K02864]
  rplK (VSAL_I2870): 50S ribosomal protein L11 [K02867]
  rplM (VSAL_I2664): 50S ribosomal protein L13 [K02871]
  rplN (VSAL_I0330): 50S ribosomal protein L14 [K02874]
  rplO (VSAL_I0339): 50S ribosomal protein L15 [K02876]
  rplP (VSAL_I0327): 50S ribosomal subunit protein L16 [K02878]
  rplQ (VSAL_I0345): 50S ribosomal protein L17 [K02879]
  rplR (VSAL_I0336): 50S ribosomal protein L18 [K02881]
  rplS (VSAL_I0652): 50S ribosomal protein L19 [K02884]
  rplT (VSAL_I1757): 50S ribosomal protein L20 [K02887]
  rplU (VSAL_I0361): 50S ribosomal protein L21 [K02888]
  rplV (VSAL_I0325): 50S ribosomal subunit protein L22 [K02890]
  rplW (VSAL_I0322): 50S ribosomal protein L23 [K02892]
  rplX (VSAL_I0331): 50S ribosomal protein L24 [K02895]
  rplY (VSAL_I2084): 50S ribosomal protein L25 [K02897]
  rpmA (VSAL_I0362): 50S ribosomal protein L27 [K02899]
  rpmB (VSAL_I0191): 50S ribosomal protein L28 [K02902]
  rpmC (VSAL_I0328): 50S ribosomal protein L29 [K02904]
  rpmD (VSAL_I0338): 50S ribosomal protein L30 [K02907]
  rpmE (VSAL_I2744): 50S ribosomal protein L31 [K02909]
  rpmE2 (VSAL_I0890): 50S ribosomal protein L31 type B [K02909]
  rpmF (VSAL_I2237): 50S ribosomal protein L32 [K02911]
  rpmG (VSAL_I0190): 50S ribosomal protein L33 [K02913]
  rpmH (VSAL_I0005): 50S ribosomal protein L34 [K02914]
  rpmI (VSAL_I1758): 50S ribosomal subunit protein L35 [K02916]
  VSAL_I0889: 50S ribosomal protein L36 [K02919]
  VSAL_I3136r: 16S ribosomal RNA [K01977]
  VSAL_II1120r: 16S ribosomal RNA [K01977]
  VSAL_I3071r: 16S ribosomal RNA [K01977]
  VSAL_I3092r: 16S ribosomal RNA [K01977]
  VSAL_I3184r: 16S ribosomal RNA [K01977]
  VSAL_I3085r: 16S ribosomal RNA [K01977]
  VSAL_I3212r: 16S ribosomal RNA [K01977]
  VSAL_I3074r: 16S ribosomal RNA [K01977]
  VSAL_I3110r: 16S ribosomal RNA [K01977]
  VSAL_I3107r: 16S ribosomal RNA [K01977]
  VSAL_I3079r: 16S ribosomal RNA [K01977]
  VSAL_I3191r: 16S ribosomal RNA [K01977]
  VSAL_I3183r: 23S ribosomal RNA [K01980]
  VSAL_II1116r: 23S ribosomal RNA [K01980]
  VSAL_I3072r: 23S ribosomal RNA [K01980]
  VSAL_I3211r: 23S ribosomal RNA [K01980]
  VSAL_I3090r: 23S ribosomal RNA [K01980]
  VSAL_I3093r: 23S ribosomal RNA [K01980]
  VSAL_I3083r: 23S ribosomal RNA [K01980]
  VSAL_I3108r: 23S ribosomal RNA [K01980]
  VSAL_I3077r: 23S ribosomal RNA [K01980]
  VSAL_I3113r: 23S ribosomal RNA [K01980]
  VSAL_I3138r: 23S ribosomal RNA [K01980]
  VSAL_I3187r: 23S ribosomal RNA [K01980]
  VSAL_I3096r: 5S ribosomal RNA [K01985]
  VSAL_I3073r: 5S ribosomal RNA [K01985]
  VSAL_I3084r: 5S ribosomal RNA [K01985]
  VSAL_I3091r: 5S ribosomal RNA [K01985]
  VSAL_I3094r: 5S ribosomal RNA [K01985]
  VSAL_I3109r: 5S ribosomal RNA [K01985]
  VSAL_I3186r: 5S ribosomal RNA [K01985]
  VSAL_I3210r: 5S ribosomal RNA [K01985]
  VSAL_I3114r: 5S ribosomal RNA [K01985]
  VSAL_I3182r: 5S ribosomal RNA [K01985]
  VSAL_I3139r: 5S ribosomal RNA [K01985]
  VSAL_I3078r: 5S ribosomal RNA [K01985]
  VSAL_II1115r: 5S ribosomal RNA [K01985]

The pathway described above: Ribosome - Aliivibrio salmonicida
KEGG pathway vsa03010
Class: Genetic Information Processing > Translation
